One subsystem of AGORA2 Lactobacillus saerimneri 30a, a genome-scale metabolic model of Lactobacillus saerimneri 30a, version 2.01: 9 reactions and 2 genes.
Reactions are grouped by the subsystem they have in other AGORA2 strains.

reaction | equation | compartment | EC | gene rule | PMID
1-deoxy-D-xylulose 5-phosphate synthase | Glyceraldehyde 3-phosphate + H+ + Pyruvate → CO2 + 1-deoxy-D-xylulose 5-phosphate | cytoplasm | 4.1.3.37 | D271_RS02590 | -
1-deoxy-D-xylulose reductoisomerase | 1-deoxy-D-xylulose 5-phosphate + H+ + NADPH → 2-C-methyl-D-erythritol 4-phosphate + NADP+ | cytoplasm | 1.1.1.267 | - | -
2-C-methyl-D-erythritol 4-phosphate cytidylyltransferase | 2-C-methyl-D-erythritol 4-phosphate + CTP + H+ → 4-(cytidine 5-diphospho)-2-C-methyl-D-erythritol + Diphosphate | cytoplasm | 2.7.7.60 | - | -
4-(cytidine 5-diphospho)-2-C-methyl-D-erythritol kinase | 4-(cytidine 5-diphospho)-2-C-methyl-D-erythritol + ATP → 2-phospho-4-(cytidine 5-diphospho)-2-C-methyl-D-erythritol + ADP + H+ | cytoplasm | 2.7.1.148 | D271_RS07685 | -
2-C-methyl-D-erythritol 2,4-cyclodiphosphate synthase | 2-phospho-4-(cytidine 5-diphospho)-2-C-methyl-D-erythritol → 2-C-methyl-D-erythritol 2,4-cyclodiphosphate + CMP | cytoplasm | 4.6.1.12 | - | -
2C-methyl-D-erythritol 2,4 cyclodiphosphate dehydratase | 2-C-methyl-D-erythritol 2,4-cyclodiphosphate + NADH → 1-hydroxy-2-methyl-2-(E)-butenyl 4-diphosphate + H2O + NAD+ | cytoplasm | 1.17.7.1 | - | -
1-hydroxy-2-methyl-2-(E)-butenyl 4-diphosphate reductase (dmpp) | 1-hydroxy-2-methyl-2-(E)-butenyl 4-diphosphate + H+ + NADH → Dimethylallyl diphosphate + H2O + NAD+ | cytoplasm | 1.17.1.2 | - | -
prenyl transferase | Farnesyl diphosphate + 4 Isopentenyl diphosphate → all-trans-Heptaprenyl diphosphate + 4 Diphosphate | cytoplasm | 2.5.1.30 | - | -
all-trans-Heptaprenyltransferase | all-trans-Heptaprenyl diphosphate + Isopentenyl diphosphate → all-trans-Octaprenyl diphosphate + Diphosphate | cytoplasm | 2.5.1.90 | - | -

Subsystem: Terpenoid backbone biosynthesis